Organism: Treponema brennaborense DSM 12168. Proteins placed by automatic annotation (unreviewed entries).

Member: thymidylate synthase (FAD) (EC 2.1.1.148). Genes: thyX (Trebr_0483, F4LP51)
  dUMP + (6R)-5,10-methylene-5,6,7,8-tetrahydrofolate + NADPH + H(+) = dTMP + (6S)-5,6,7,8-tetrahydrofolate + NADP(+) [RHEA:29043]

Pathway: dTTP biosynthesis (pyrimidine metabolism) in Treponema brennaborense DSM 12168.
